Gut microbiome atlas model msp_1526: Reactions with no subsystem (part 2 of 2)
Organism: unclassified Succinatimonas (metagenomic species pangenome msp_1526)
311 reactions.

153. isopentadecanoyl-1-acylglycerol-3-phosphate O-acyltransferase, EC 2.3.1.51
   fa3coa + 1-isopentadecanoyl-sn-glycerol 3-phosphate -> CoA + 1,2-diisopentadecanoyl-sn-glycerol 3-phosphate  (cytosol)

154. anteisopentadecanoyl-glycerol-3-phosphate O-acyltransferase, EC 2.3.1.15
   Glycerol-3-phosphate + fa4coa -> CoA + 1-anteisopentadecanoyl-sn-glycerol 3-phosphate  (cytosol)

155. anteisopentadecanoyl-1-acylglycerol-3-phosphate O-acyltransferase, EC 2.3.1.51
   fa4coa + 1-anteisopentadecanoyl-sn-glycerol 3-phosphate -> CoA + 1,2-dianteisopentadecanoyl-sn-glycerol 3-phosphate  (cytosol)

156. isohexadecanoyl-glycerol-3-phosphate O-acyltransferase, EC 2.3.1.15
   Glycerol-3-phosphate + fa6coa -> CoA + 1-isohexadecanoyl-sn-glycerol 3-phosphate  (cytosol)

157. isohexadecanoyl-1-acylglycerol-3-phosphate O-acyltransferase, EC 2.3.1.51
   fa6coa + 1-isohexadecanoyl-sn-glycerol 3-phosphate -> CoA + 1,2-diisohexadecanoyl-sn-glycerol 3-phosphate  (cytosol)

158. Glycerone phosphate phosphohydrolase (alkaline optimum), EC 3.1.3.1
   H2O + Glycerone-phosphate -> Phosphate + H+ + Glycerone  (cytosol)

159. sn-Glycero-3-phospho-1-inositol glycerophosphohydrolase, EC 3.1.4.44, 3.1.4.46
   H2O + sn-glycero-3-Phospho-1-inositol -> Glycerol-3-phosphate + L-Inositol  (cytosol)

160. 5-Methyltetrahyfrofolate:(acceptor) oxidoreductase, EC 1.5.1.20, 1.7.99.5
   5-10-Methylenetetrahydrofolate + FADH2 <-> FAD + 5-Methyltetrahydrofolate  (cytosol)

161. S-(5-deoxy-D-ribos-5-yl)-L-homocysteine homocysteine-lyase, EC 4.4.1.21
   H2O + S-Ribosylhomocysteine -> D-Ribose + Homocysteine  (cytosol)

162. citrate hydro-lyase, EC 4.2.1.3
   Citrate <-> Isocitrate  (cytosol)

163. Dihydrolipoamide:NAD+ oxidoreductase, EC 1.8.1.4
   NAD + Dihydrolipoamide <-> NADH + H+ + Lipoamide  (cytosol)

164. N-Sulfo-D-glucosamine sulfohydrolase, EC 3.10.1.1
   H2O + N-Sulfo-D-glucosamine -> Sulfate + GLUM  (cytosol)

165. 3-Hydroxy-2-methylpropanoate:NAD+ oxidoreductase, EC 1.1.1.31, 1.1.1.35
   NADH + H+ + 3-Oxo-2-methylpropanoate -> NAD + 3-Hydroxyisobutyrate  (cytosol)

166. Purine nucleoside:orthophosphate ribosyltransferase, EC 2.4.2.1
   Phosphate + H+ + Nebularine <-> Purine + Ribose 1-phosphate  (cytosol)

167. Shikimate:NADP+ 5-oxidoreductase, EC 1.1.1.25
   NADPH + H+ + 5-Dehydroshikimate -> NADP + Shikimate  (cytosol)

168. 2-Propyn-1-al:NAD+ oxidoreductase, EC 1.2.1.3
   H2O + NAD + 2-Propyn-1-al -> NADH + 2 H+ + Propynoate  (cytosol)

169. dTDPglucose 4-epimerase, EC 5.1.3.2
   dTDPglucose <-> dTDP-galactose  (cytosol)

170. 2-Acetolactate methylmutase, EC 5.4.99.3, 1.1.1.86
   2-Oxo-3-hydroxyisovalerate -> ALCTT  (cytosol)

171. beta-D-Galactosyl-1,4-beta-D-glucosylceramide, EC 3.2.1.52
   H2O + GA2 -> N-Acetyl-D-chondrosamine + LacCer  (cytosol)

172. O-Succinylbenzoyl-CoA 1,4-dihydroxy-2-naphthoate-lyase, EC 4.1.3.36
   Succinylbenzoyl-CoA -> CoA + 1-4-Dihydroxy-2-naphthoate  (cytosol)

173. Trihexosylceramide N-acetylhexosaminohydrolase, EC 3.2.1.52
   H2O + Globoside -> N-Acetyl-D-chondrosamine + Trihexosylceramide  (cytosol)

174. 3-Phospho-D-erythronate hydro-lyase, EC 4.2.1.11
   3-Phospho-D-erythronate <-> H2O + Phosphoenol-4-deoxy-3-tetrulosonate  (cytosol)

175. (S)-4-Amino-5-oxopentanoate:NADP+ 5-oxidoreductase, EC 1.2.1.41
   NADP + Phosphate + L-Glutamate1-semialdehyde <-> NADPH + L-Glutamyl 1-phosphate  (cytosol)

176. ATP:L-methione S-adenosyltransferase, EC 2.5.1.6
   H2O + ATP + Selenomethionine <-> Phosphate + PPi + Se-Adenosylselenomethionine  (cytosol)

177. dTDP-6-deoxy-L-mannose:NADP+ 4-oxidoreductase, EC 1.1.1.133
   NADPH + H+ + GDP-4-oxo-L-rhamnose -> NADP + GDP-L-rhamnose  (cytosol)

178. rxn03282, EC 1.1.1.1
   NAD + 5beta-Cholestane-3alpha,7alpha,26-triol <-> NADH + H+ + 3alpha,7alpha-Dihydroxy-5beta-cholestan-26-al  (cytosol)

179. 3alpha,7alpha-Dihydroxy-5beta-cholestan-26-al:NAD+ oxidoreductase, EC 1.2.1.3
   H2O + NAD + 3alpha,7alpha-Dihydroxy-5beta-cholestan-26-al -> NADH + 2 H+ + 3alpha,7alpha-Dihydroxy-5beta-cholestanate  (cytosol)

180. Undecaprenyl-diphospho-N-acetylmuramoyl-(N-acetylglucosamine)-, EC 6.3.1.2
   ATP + NH3 + Undecaprenyl-diphospho-N-acetylmuramoyl--N-acetylglucosamine-L-ala-D-glu-meso-2-6-diaminopimeloyl-D-ala-D-ala -> ADP + Phosphate + H+ + Undecaprenyl-diphospho-N-acetylmuramoyl-(N-acetylglucosamine)-L-alanyl-D-glutaminyl-meso-2,6-diaminopimeloyl-D-alanyl-D-alanine  (cytosol)

181. rxn03548, EC 1.1.1.1
   trans-3-Chloro-2-propene-1-ol -> 2 H+ + 3-Chloroallyl aldehyde  (cytosol)

182. ADPglucose:sn-glycerol-3-phosphate 2-beta-D-glucosyltransferase, EC 1.2.1.3
   H2O + 3-Chloroallyl aldehyde -> 3 H+ + cis-3-Chloroacrylic acid  (cytosol)

183. rxn03549, EC 1.1.1.1
   cis-3-Chloro-2-propene-1-ol -> 2 H+ + 3-Chloroallyl aldehyde  (cytosol)

184. Ferrocytochrome-c:Fe3+ oxidoreductase, EC 1.9.99.1
   Cytochrome c2+ + fe3 -> Cytochrome c3+ + Fe2+  (cytosol)

185. beta-D-Galactopyranosyl-(13)-N-acetyl-D-hexosamine:phosphate, EC 2.4.1.211
   Phosphate + H+ + Lacto-N-biose <-> N-Acetyl-D-glucosamine + D-Galactose 1-phosphate  (cytosol)

186. ATP:N-acetyl-D-glucosamine 1-phosphotransferase, EC 2.7.1.162
   ATP + N-Acetyl-D-glucosamine <-> ADP + N-Acetyl-D-glucosamine1-phosphate  (cytosol)

187. trans-hexaprenyltranstransferase, EC 2.5.1.30
   Isopentenyldiphosphate + all-trans-Hexaprenyl diphosphate -> PPi + all-trans-Heptaprenyl diphosphate  (cytosol)

188. rxn04866, EC 1.1.1.271
   NADPH + H+ + GDP-4-keto-6-L-deoxygalactose -> NADP + GDP-L-fucose  (cytosol)

189. L-iditol:NAD+ 2-oxidoreductase, EC 1.1.1.14
   NADH + H+ + L-Sorbose -> NAD + L-Iditol  (cytosol)

190. di-trans,poly-cis-decaprenyl-diphosphate:isopentenyl-diphosphate, EC 2.5.1.31
   Isopentenyldiphosphate + all trans Decaprenyl diphosphate -> PPi + Bactoprenyl diphosphate  (cytosol)

191. murein polymerizing transglycosylase 2 (three linked units)
   Undecaprenyl-diphospho-N-acetylmuramoyl--N-acetylglucosamine-L-ala-D-glu-meso-2-6-diaminopimeloyl-D-ala-D-ala + two linked disacharide pentapeptide murein units (uncrosslinked, middle of chain) <-> Bactoprenyl diphosphate + three linked disacharide pentapeptide murein units (uncrosslinked, middle of chain)  (cytosol)

192. murein crosslinking transpeptidase 1A:(A2pm->D-ala) (periplasm)
   three linked disacharide pentapeptide murein units (uncrosslinked, middle of chain) <-> 2 D-Alanine + three disacharide linked murein units (pentapeptide crosslinked tetrapeptide (A2pm->D-ala) tetrapeptide corsslinked tetrapeptide (A2pm->D-ala)) (middle of chain)  (cytosol)

193. murein D,D-carboxypeptidase (murein5px4p) (periplasm), EC 3.4.16.4
   H2O + two disacharide linked murein units, pentapeptide crosslinked tetrapeptide (A2pm->D-ala) (middle of chain) <-> D-Alanine + two disacharide linked murein units, tetrapeptide corsslinked tetrapeptide (A2pm->D-ala) (middle of chain)  (cytosol)

194. murein D,D-carboxypeptidase (murein5px4px4p) (periplasm), EC 3.4.16.4
   H2O + three disacharide linked murein units (pentapeptide crosslinked tetrapeptide (A2pm->D-ala) tetrapeptide corsslinked tetrapeptide (A2pm->D-ala)) (middle of chain) <-> D-Alanine + three disacharide linked murein units (tetrapeptide crosslinked tetrapeptide (A2pm->D-ala) & tetrapeptide corsslinked tetrapeptide (A2pm->D-ala)) (middle of chain)  (cytosol)

195. murein D,D-carboxypeptidase (murein5p5p) (periplasm), EC 3.4.16.4
   H2O + two linked disacharide pentapeptide murein units (uncrosslinked, middle of chain) <-> D-Alanine + two linked disacharide pentapeptide and tetrapeptide murein units (uncrosslinked, middle of chain)  (cytosol)

196. murein D,D-carboxypeptidase (murein5p4p) (periplasm), EC 3.4.16.4
   H2O + two linked disacharide pentapeptide and tetrapeptide murein units (uncrosslinked, middle of chain) <-> D-Alanine + two linked disacharide tetrapeptide murein units (uncrosslinked, middle of chain)  (cytosol)

197. murein D,D-carboxypeptidase (murein5p3p) (periplasm), EC 3.4.16.4
   H2O + two linked disacharide pentapeptide and tripeptide murein units (uncrosslinked, middle of chain) <-> D-Alanine + two linked disacharide tetrapeptide and tripeptide murein units (uncrosslinked, middle of chain)  (cytosol)

198. murein L,D-carboxypeptidase (murein4p3p) (periplasm), EC 3.4.17.13
   H2O + two linked disacharide tetrapeptide and tripeptide murein units (uncrosslinked, middle of chain) <-> D-Alanine + two linked disacharide tripeptide murein units (uncrosslinked, middle of chain)  (cytosol)

199. murein D,D-endopeptidase (murein5px4p) (periplasm)
   H2O + two disacharide linked murein units, pentapeptide crosslinked tetrapeptide (A2pm->D-ala) (middle of chain) <-> two linked disacharide pentapeptide and tetrapeptide murein units (uncrosslinked, middle of chain)  (cytosol)

200. 5'-ribonucleotide phosphohydrolase, EC 3.1.3.5
   H2O + 5'-Ribonucleotide -> Phosphate + H+ + Ribonucleoside  (cytosol)

201. cysteine synthase (Thiosulfate), EC 4.2.99.8, 2.5.1.47, 2.5.1.49
   H2S2O3 + O-Acetyl-L-serine + trdrd -> Acetate + Sulfite + L-Cysteine + trdox  (cytosol)

202. Aldehyde:NAD+ oxidoreductase, EC 1.2.1.3
   H2O + NAD + RCHO -> NADH + Carboxylic acid + 2 H+  (cytosol)

203. Secondary_alcohol:NAD+ oxidoreductase, EC 1.1.1.1
   NADH + H+ + Ketone -> NAD + Secondary alcohol  (cytosol)

204. Orthophosphoric-monoester phosphohydrolase (alkaline optimum), EC 3.1.3.1, 3.1.3.2
   H2O + Phosphate monoester -> Phosphate + Alcohol + H+  (cytosol)

205. L-Histidinal:NAD+ oxidoreductase, EC 1.1.1.23
   2 NADH + H+ + L-Histidine -> H2O + 2 NAD + L-Histidinal  (cytosol)

206. (S)-2-Hydroxy-acid:oxygen 2-oxidoreductase, EC 1.1.3.15
   O2 + (S)-2-Hydroxyacid -> H2O2 + 2-Oxo acid  (cytosol)

207. acyl-[acyl-carrier-protein]:NAD+ oxidoreductase, EC 1.3.1.9
   NADH + H+ + trans-2,3-Dehydroacyl-[acyl-carrier protein] -> NAD + Acyl-[acyl-carrier protein]  (cytosol)

208. NADH:ubiquinone oxidoreductase, EC 1.6.5.3
   NADH + H+ + Q -> NAD + QH2  (cytosol)

209. alpha-L-fucoside fucohydrolase, EC 3.2.1.51
   H2O + alpha-L-Fucoside -> Alcohol + L-Fucose  (cytosol)

210. ATP:[L-glutamate:ammonia ligase (ADP-forming)] adenylyltransferase, EC 2.7.7.42
   ATP + [L-Glutamate:ammonia ligase (ADP-forming)] -> PPi + Adenylyl-[L-glutamate:ammonia ligase (ADP-forming)]  (cytosol)

211. 5,10-Methylenetetrahydrofolate:tRNA-UpsiC, EC 2.1.1.74
   5-10-Methylenetetrahydrofolate + FADH2 + tRNA UpsiC -> FAD + Tetrahydrofolate + tRNA TpsiC  (cytosol)

212. tRNA-guanine:queuine tRNA-ribosyltransferase, EC 2.4.2.29
   Base Q + tRNA guanine -> H+ + Guanine + tRNA queuine  (cytosol)

213. (S)-2-haloacid halidohydrolase, EC 3.8.1.2, 3.8.1.10
   H2O + (S)-2-Haloacid <-> 2 H+ + Halide + (R)-2-Hydroxyacid  (cytosol)

214. Monocarboxylic acid amide amidohydrolase, EC 3.5.1.4
   H2O + Monocarboxylic acid amide -> NH3 + Carboxylic acid  (cytosol)

215. S-(2-Hydroxyacyl)glutathione hydrolase, EC 3.1.2.6
   H2O + S-(2-Hydroxyacyl)glutathione -> GSH + 2-Hydroxy carboxylate  (cytosol)

216. 2'-Deoxyribonucleoside triphosphate:oxydized-thioredoxin, EC 1.17.4.2
   Ribonucleoside triphosphate + trdrd -> H2O + 2'-Deoxyribonucleoside triphosphate + trdox  (cytosol)

217. Biotin:apo-[acetyl-CoA:carbondioxide ligase (ADP-forming)] ligase, EC 6.3.4.15
   ATP + H+ + BIOT + Apo-[acetyl-CoA carboxylase] -> PPi + AMP + Holo-[acetyl-CoA carboxylase]  (cytosol)

218. Formate acetyltransferase-glycine, EC 1.97.1.4
   S-Adenosyl-L-methionine + Dihydroflavodoxin + [Formate C-acetyltransferase]-glycine <-> L-Methionine + 5'-Deoxyadenosine + Flavodoxin semiquinone + [Formate C-acetyltransferase]-glycin-2-yl radical  (cytosol)

219. rxn06889, EC 1.1.1.1
   cis-3-Chloro-2-propene-1-ol -> 2 H+ + cis-3-Chloroallyl aldehyde  (cytosol)

220. rxn07056, EC 3.5.1.1, 3.5.1.2, 3.5.1.3, 3.5.1.4, 3.5.1.5, 3.5.1.6, 3.5.1.12, 3.5.1.19, 3.5.1.20, 3.5.1.29, 3.5.1.30, 3.5.1.35, 3.5.1.38, 3.5.1.42, 3.5.1.43, 3.5.1.44
   H2O + Amide -> NH3 + Carboxylic acid  (cytosol)

221. rxn07846, EC 4.6.1.-
   2 GTP <-> 2 PPi + cdiGMP  (cytosol)

222. 3-oxoacyl-[acyl-carrier-protein] reductase (n-C4:0), EC 1.1.1.100
   NADPH + H+ + Acetoacetyl-ACP -> NADP + (R)-3-Hydroxyacyl-[acyl-carrier protein]  (cytosol)

223. 3-oxoacyl-[acyl-carrier-protein] synthase (n-C12:1), EC 2.3.1.41
   H+ + Malonyl-acyl-carrierprotein- + cis-dec-3-enoyl-[acyl-carrier protein] -> CO2 + ACP + 3-oxo-cis-dodec-5-enoyl-[acyl-carrier protein]  (cytosol)

224. 3-oxoacyl-[acyl-carrier-protein] reductase (n-C12:1), EC 1.1.1.100
   NADPH + H+ + 3-oxo-cis-dodec-5-enoyl-[acyl-carrier protein] -> NADP + (R)-3-hydroxy-cis-dodec-5-enoyl-[acyl-carrier protein]  (cytosol)

225. 3-oxoacyl-[acyl-carrier-protein] synthase (n-C18:0), EC 2.3.1.41
   H+ + Malonyl-acyl-carrierprotein- + Palmitoyl-ACP -> CO2 + ACP + 3-Oxooctadecanoyl-[acyl-carrier protein]  (cytosol)

226. 3-oxoacyl-[acyl-carrier-protein] reductase (n-C18:0), EC 1.1.1.100
   NADPH + H+ + 3-Oxooctadecanoyl-[acyl-carrier protein] -> NADP + R-3-Hydroxyoctadecanoyl-acyl-carrierprotein-  (cytosol)

227. Amylomaltase (maltohexaose), EC 2.4.1.25
   Maltose + Maltohexaose <-> D-Glucose + Maltoheptaose  (cytosol)

228. 4-amino-2-methyl-5-phosphomethylpyrimidine synthetase
   H2O + NAD + AIR -> NADH + 2 Formate + 4 H+ + 4-Amino-5-phosphomethyl-2-methylpyrimidine  (cytosol)

229. aminopeptidase (pro-gly), EC 3.4.11.2
   H2O + L-Prolinylglycine <-> Glycine + L-Proline  (cytosol)

230. proline oxidase, EC 1.5.1.2
   L-Proline + Ubiquinone-8 -> H+ + 1-Pyrroline-5-carboxylate + Ubiquinol-8  (cytosol)

231. enoyl-[acyl-carrier-protein] reductase (NADH) (n-C12:1), EC 1.3.1.9
   NADH + H+ + trans-3-cis-5-dodecenoyl-[acyl-carrier protein] -> NAD + cis-dodec-5-enoyl-[acyl-carrier protein]  (cytosol)

232. 3-oxoacyl-[acyl-carrier-protein] synthase (n-C14:1), EC 2.3.1.41
   H+ + Malonyl-acyl-carrierprotein- + cis-dodec-5-enoyl-[acyl-carrier protein] -> CO2 + ACP + 3-oxo-cis-myristol-7-eoyl-[acyl-carrier protein]  (cytosol)

233. 3-oxoacyl-[acyl-carrier-protein] reductase (n-C14:1), EC 1.1.1.100
   NADPH + H+ + 3-oxo-cis-myristol-7-eoyl-[acyl-carrier protein] -> NADP + (R)-3-hydroxy-cis-myristol-7-eoyl-[acyl-carrier protein]  (cytosol)

234. enoyl-[acyl-carrier-protein] reductase (NADH) (n-C14:1), EC 1.3.1.9
   NADH + H+ + trans-3-cis-7-myristoleoyl-[acyl-carrier protein] -> NAD + Tetradecenoyl-ACP  (cytosol)

235. 3-oxoacyl-[acyl-carrier-protein] synthase (n-C16:1), EC 2.3.1.41
   H+ + Malonyl-acyl-carrierprotein- + Tetradecenoyl-ACP -> CO2 + ACP + 3-oxo-cis-palm-9-eoyl-[acyl-carrier protein]  (cytosol)

236. 3-oxoacyl-[acyl-carrier-protein] reductase (n-C16:1), EC 1.1.1.100
   NADPH + H+ + 3-oxo-cis-palm-9-eoyl-[acyl-carrier protein] -> NADP + (R)-3-hydroxy-cis-palm-9-eoyl-[acyl-carrier protein]  (cytosol)

237. enoyl-[acyl-carrier-protein] reductase (NADH) (n-C16:1), EC 1.3.1.9
   NADH + H+ + trans-3-cis-9-palmitoleoyl-[acyl-carrier protein] -> NAD + Hexadecenoyl-ACP  (cytosol)

238. 3-oxoacyl-[acyl-carrier-protein] synthase (n-C18:1), EC 2.3.1.41
   H+ + Malonyl-acyl-carrierprotein- + Hexadecenoyl-ACP -> CO2 + ACP + 3-oxo-cis-vacc-11-enoyl-[acyl-carrier protein]  (cytosol)

239. 3-oxoacyl-[acyl-carrier-protein] reductase (n-C18:1), EC 1.1.1.100
   NADPH + H+ + 3-oxo-cis-vacc-11-enoyl-[acyl-carrier protein] -> NADP + (R)-3-hydroxy-cis-vacc-11-enoyl-[acyl-carrier protein]  (cytosol)

240. enoyl-[acyl-carrier-protein] reductase (NADH) (n-C18:0), EC 1.3.1.9
   NADH + H+ + trans-octadec-2-enoyl-[acyl-carrier protein] -> NAD + Octadecanoyl-ACP  (cytosol)

241. enoyl-[acyl-carrier-protein] reductase (NADH) (n-C18:1), EC 1.3.1.9
   NADH + H+ + trans-3-cis-11-vacceoyl-[acyl-carrier protein] -> NAD + Octadecenoyl-ACP  (cytosol)

242. aldose-1-epimerase, EC 5.1.3.3
   beta D-Galactose <-> Galactose  (cytosol)

243. Glycerophosphodiester phosphodiesterase (Glycerophosphoserine), EC 3.1.4.46
   H2O + Glycerophosphoserine -> L-Serine + Glycerol-3-phosphate  (cytosol)

244. Phosphatidylserine syntase (Ecoli), EC 2.7.8.8
   L-Serine + CDP-diacylglycerol -> CMP + phosphatidylserine (Ecoli)  (cytosol)

245. Phosphatidylserine decarboxylase (Ecoli), EC 4.1.1.65
   H+ + phosphatidylserine (Ecoli) -> CO2 + Phosphatidylethanolamine (Ecoli)  (cytosol)

246. Glycerophosphodiester phosphodiesterase (Glycerophosphoglycerol), EC 3.1.4.46
   H2O + Glycerophosphoglycerol -> Glycerol-3-phosphate + Glycerol  (cytosol)

247. murein L,D-carboxypeptidase (murein5px4p) (periplasm), EC 3.4.17.13
   H2O + two disacharide linked murein units, pentapeptide crosslinked tetrapeptide (A2pm->D-ala) (middle of chain) <-> Ala-Ala + two disacharide linked murein units, tripeptide crosslinked tetrapeptide (A2pm->D-ala) (middle of chain)  (cytosol)

248. murein L,D-carboxypeptidase (murein5p5p) (periplasm), EC 3.4.17.13
   H2O + two linked disacharide pentapeptide murein units (uncrosslinked, middle of chain) <-> Ala-Ala + two linked disacharide pentapeptide and tripeptide murein units (uncrosslinked, middle of chain)  (cytosol)

249. 5'-nucleotidase (dIMP), EC 3.1.3.5
   H2O + dIMP -> Phosphate + H+ + Deoxyinosine  (cytosol)

250. polyphosphate kinase, EC 2.7.4.1
   ATP + Phosphate + H+ <-> ADP + PPi  (cytosol)

251. UDP-N-acetyl-D-glucosamine pyrophosphohydrolase (periplasm), EC 3.6.1.45
   H2O + UDP-N-acetylglucosamine -> UMP + N-Acetyl-D-glucosamine1-phosphate  (cytosol)

252. UDPgalactose pyrophosphohydrolase, EC 3.6.1.45
   H2O + UDP-galactose -> UMP + D-Galactose 1-phosphate  (cytosol)

253. UDP-D-glucuronate pyrophosphohydrolase (periplasm), EC 3.6.1.45
   H2O + UDPglucuronate -> UMP + D-Glucuronate 1-phosphate  (cytosol)

254. L-sorbitol dehydrogenase (L-sorbose-producing), EC 1.1.1.14
   NADH + H+ + L-Sorbose -> NAD + D-Gulitol  (cytosol)

255. 1,4-alpha-glucan branching enzyme, EC 2.4.1.18
   Amylose <-> Glycogen  (cytosol)

256. cpd00155 phosphorylase, EC 2.4.1.1
   Phosphate + H+ + Glycogen <-> Glucose-1-phosphate + glycogen(n-1)  (cytosol)

257. glycogen phosphorylase, EC 2.4.1.1
   Phosphate + H+ + branching glycogen <-> Glucose-1-phosphate + glycogen(n-1)branch  (cytosol)

258. glycogen synthase (ADPGlc), EC 2.4.1.21
   ADPglucose + glycogen(n-1) <-> ADP + Glycogen  (cytosol)

259. 1,4-alpha-glucan branching enzyme (glycogen -> bglycogen), EC 2.4.1.18
   Glycogen <-> branching glycogen  (cytosol)

260. glutamate-5-semialdehyde dehydrogenase, EC 1.2.1.41
   NADH + L-Glutamyl 5-phosphate <-> NAD + Phosphate + L-Glutamate5-semialdehyde  (cytosol)

261. uroporphyrinogen methyltransferase, EC 2.1.1.107
   2 S-Adenosyl-L-methionine + UroporphyrinogenIII <-> 2 S-Adenosyl-homocysteine + 4 H+ + Sirohydrochlorin  (cytosol)

262. sirohydrochlorin ferrochelatase
   Fe2+ + Sirohydrochlorin <-> 2 H+ + Siroheme  (cytosol)

263. mevalonate kinase (gtp), EC 2.7.1.36
   GTP + Mevalonic acid -> GDP + 5-phosphomevalonate  (cytosol)

264. dihydroxy-acid dehydratase (2,3-dihydroxy-3-methylpentanoate), EC 4.2.1.9
   2,3-Dihydroxy-3-methylvalerate -> H2O + (R)-2-Oxo-3-methylpentanoate  (cytosol)

265. alpha-N-arabinofuranosidase, EC 3.2.1.55
   2 H2O + Arabinan <-> 3 L-Arabinose  (cytosol)

266. D-threo-Aldose:NAD+ 1-oxidoreductase, EC 1.1.1.122
   NAD + L-Arabinose <-> NADH + H+ + L-Arabinono-1,5-lactone  (cytosol)

267. xylan 1,4-beta-xylosidase, EC 3.2.1.37
   H2O + 1,4-beta-D-Xylan <-> Xylose  (cytosol)

268. dCMP deaminase (CMP), EC 3.5.4.12
   H2O + CMP + H+ -> NH3 + UMP  (cytosol)

269. NAD kinase (dTTP), EC 2.7.1.23
   NAD + TTP -> NADP + dTDP  (cytosol)

270. CDP-glycerol:poly(glycerophosphate) glycerophosphotransferase, EC 2.7.8.12
   45 CDPglycerol + N-Acetyl-beta-D-mannosaminyl-1,4-N-acetyl-D- glucosaminyldiphosphoundecaprenol -> 45 CMP + Prenol-45n teichoic acid  (cytosol)

271. isoheptadecanoyl-phosphatidylserine decarboxylase, EC 4.1.1.65
   CO2 + Diisoheptadecanoylphosphatidylethanolamine -> 2 H+ + Diisoheptadecanoylphosphatidylserine  (cytosol)

272. anteisoheptadecanoyl-phosphatidylserine decarboxylase, EC 4.1.1.65
   CO2 + Dianteisoheptadecanoylphosphatidylethanolamine -> 2 H+ + Dianteisoheptadecanoylphosphatidylserine  (cytosol)

273. isotetradecanoyl-phosphatidylserine decarboxylase, EC 4.1.1.65
   CO2 + Diisotetradecanoylphosphatidylethanolamine -> 2 H+ + Diisotetradecanoylphosphatidylserine  (cytosol)

274. isopentadecanoyl-phosphatidylserine decarboxylase, EC 4.1.1.65
   CO2 + Diisopentadecanoylphosphatidylethanolamine -> 2 H+ + Diisopentadecanoylphosphatidylserine  (cytosol)

275. anteisopentadecanoyl-phosphatidylserine decarboxylase, EC 4.1.1.65
   CO2 + Dianteisopentadecanoylphosphatidylethanolamine -> 2 H+ + Dianteisopentadecanoylphosphatidylserine  (cytosol)

276. isohexadecanoyl-phosphatidylserine decarboxylase, EC 4.1.1.65
   CO2 + Diisohexadecanoylphosphatidylethanolamine -> 2 H+ + Diisohexadecanoylphosphatidylserine  (cytosol)

277. palmitoyl-lipoteichoic acid synthesis (n=24), linked, unsubstituted, EC 2.7.8.12
   24 CDPglycerol + Diglucosyl-1,2 dipalmitoylglycerol -> 24 CMP + Palmitoyllipoteichoic acid (n=24), linked, unsubstituted  (cytosol)

278. myristoyl-lipoteichoic acid synthesis (n=24), linked, unsubstituted, EC 2.7.8.12
   24 CDPglycerol + Diglucosyl-1,2 dimyristoylglycerol -> 24 CMP + Myristoyllipoteichoic acid (n=24), linked, unsubstituted  (cytosol)

279. stearoyl-lipoteichoic acid synthesis (n=24), linked, unsubstituted, EC 2.7.8.12
   24 CDPglycerol + Diglucosyl-1,2 distearoylglycerol -> 24 CMP + Stearoyllipoteichoic acid (n=24), linked, unsubstituted  (cytosol)

280. isoheptadecanoyl-lipoteichoic acid synthesis (n=24), linked, unsubstituted, EC 2.7.8.12
   24 CDPglycerol + Diglucosyl-1,2 diisoheptadecanoylglycerol -> 24 CMP + Isoheptadecanoyllipoteichoic acid (n=24), linked, unsubstituted  (cytosol)

281. anteisoheptadecanoyl-lipoteichoic acid synthesis (n=24), linked, unsubstituted, EC 2.7.8.12
   24 CDPglycerol + Diglucosyl-1,2 dianteisoheptadecanoylglycerol -> 24 CMP + Anteisoheptadecanoyllipoteichoic acid (n=24), linked, unsubstituted  (cytosol)

282. isotetradecanoyl-lipoteichoic acid synthesis (n=24), linked, unsubstituted, EC 2.7.8.12
   24 CDPglycerol + Diglucosyl-1,2 diisotetradecanoylglycerol -> 24 CMP + Isotetradecanoyllipoteichoic acid (n=24), linked, unsubstituted  (cytosol)

283. isopentadecanoyl-lipoteichoic acid synthesis (n=24), linked, unsubstituted, EC 2.7.8.12
   24 CDPglycerol + Diglucosyl-1,2 diisopentadecanoylglycerol -> 24 CMP + Isopentadecanoyllipoteichoic acid (n=24), linked, unsubstituted  (cytosol)

284. anteisopentadecanoyl-lipoteichoic acid synthesis (n=24), linked, unsubstituted, EC 2.7.8.12
   24 CDPglycerol + Diglucosyl-1,2 dianteisopentadecanoylglycerol -> 24 CMP + Anteisopentadecanoyllipoteichoic acid (n=24), linked, unsubstituted  (cytosol)

285. isohexadecanoyl-lipoteichoic acid synthesis (n=24), linked, unsubstituted, EC 2.7.8.12
   24 CDPglycerol + Diglucosyl-1,2 diisohexadecanoylglycerol -> 24 CMP + Isohexadecanoyllipoteichoic acid (n=24), linked, unsubstituted  (cytosol)

286. S-Adenosyl-L-methionine:tRNA (uracil-5-)-methyltransferase, EC 2.1.1.35
   S-Adenosyl-L-methionine + tRNA uridine -> S-Adenosyl-homocysteine + H+ + tRNA containing thymine  (cytosol)

287. S-Adenosyl-L-methionine:tRNA (guanine-N1-)-methyltransferase, EC 2.1.1.31
   S-Adenosyl-L-methionine + tRNA guanine -> S-Adenosyl-homocysteine + H+ + tRNA containing N1-methylguanine  (cytosol)

288. S-Adenosyl-L-methionine:tRNA (guanine-N7-)-methyltransferase, EC 2.1.1.33
   S-Adenosyl-L-methionine + tRNA guanine -> S-Adenosyl-homocysteine + tRNA containing N7-methylguanine  (cytosol)

289. rxn11599, EC 3.5.2.6
   H2O + Penicillin G -> H+ + Benzylpenicilloic acid  (cytosol)

290. 4-(phosphonooxy)threonine:NAD oxidoreductase, EC 1.1.1.262
   NAD + 4-(Phosphonooxy)-threonine <-> NADH + CO2 + 3-Amino-2-oxopropyl phosphate  (cytosol)

291. S-Adenosyl-L-methionine:tRNA (uracil-5-)-methyltransferase, EC 2.1.1.35
   S-Adenosyl-L-methionine + tRNA UpsiC -> S-Adenosyl-homocysteine + H+ + tRNA TpsiC  (cytosol)

292. ferrochelatase
   Fe2+ + Protoporphyrin <-> Heme + 2 H+  (cytosol)

293. (3R)-3-Hydroxyacyl-CoA:NADP+ oxidoreductase, EC 1.1.1.36
   NADPH + H+ + 3-Oxodecanoyl-CoA <-> NADP + (R)-Hydroxydecanoyl-CoA  (cytosol)

294. (R)-Hydroxyacyl-CoA:NADP oxidoreductase, EC 1.1.1.36
   NADPH + H+ + 3-Oxododecanoyl-CoA <-> NADP + (R)-3-Hydroxydodecanoyl-CoA  (cytosol)

295. (3R)-3-Hydroxyacyl-CoA:NADP+ oxidoreductase, EC 1.1.1.36
   NADPH + H+ + 3-Oxotetradecanoyl-CoA <-> NADP + (R)-3-hydroxytetradecanoyl-coa  (cytosol)

296. (3R)-3-Hydroxyacyl-CoA:NADP+ oxidoreductase, EC 1.1.1.36
   NADPH + H+ + 3-Oxohexanoyl-CoA <-> NADP + (R)-Hydroxyhexanoyl-CoA  (cytosol)

297. (3R)-3-Hydroxyacyl-CoA:NADP+ oxidoreductase, EC 1.1.1.36
   NADPH + H+ + 3-Oxooctanoyl-CoA <-> NADP + (R)-Hydroxyoctanoyl-CoA  (cytosol)

298. Gly-Cys aminopeptidase, EC 3.4.11.2
   H2O + Gly-Cys -> Glycine + L-Cysteine  (cytosol)

299. Gly-Leu aminopeptidase, EC 3.4.11.2
   H2O + Gly-Leu -> Glycine + L-Leucine  (cytosol)

300. Gly-Phe aminopeptidase, EC 3.4.11.2
   H2O + Gly-Phe -> Glycine + L-Phenylalanine  (cytosol)

301. Gly-Try aminopeptidase, EC 3.4.11.2
   H2O + Gly-Tyr -> Glycine + L-Tyrosine  (cytosol)

302. 3-Hydroxybutyryl-CoA-hydratase
   H2O + Crotonyl-CoA <-> 3-Hydroxybutyryl-CoA  (cytosol)

303. 3-Hydroxybutyryl-CoA-reductase
   NAD + 3-Hydroxybutyryl-CoA <-> NADH + H+ + Acetoacetyl-CoA  (cytosol)

304. Spermidine dehydrogenase
   4-Aminobutanal + 1,3-Propanediamine + FADH2 -> H2O + FAD + Spermidine  (cytosol)

305. Peptidoglycan subunit synthesis
   2 Undecaprenyl-diphospho-N-acetylmuramoyl--N-acetylglucosamine-L-ala-D-glu-meso-2-6-diaminopimeloyl-D-ala-D-ala -> 2 H+ + 2 Bactoprenyl diphosphate + two linked disacharide pentapeptide murein units (uncrosslinked, middle of chain)  (cytosol)

306. [enzyme]-S-sulfanylcysteine:tRNA-uridine sulfurtransferase(ATP-hydrolysing), EC 2.8.1.4
   ATP + tRNA uridine + C15812 <-> PPi + AMP + C15811 + tRNA containing s2U  (cytosol)

307. D-gluconate:NADP+ 2-oxidoreductase, EC 1.1.1.215
   NADPH + H+ + 2-Keto-D-gluconic acid -> NADP + GLCN  (cytosol)

308. 3-sulfolactate:NAD+ oxidoreductase, EC 1.1.1.272
   NADH + H+ + 3-Sulfopyruvate <-> NAD + 3-Sulfolactate  (cytosol)

309. 1-phosphatidyl-1D-myo-inositol-4,5-bisphosphate 4-phosphohydrolase, EC 3.1.3.78
   H2O + Phosphatidylinositol-4,5-bisphosphate <-> Phosphate + 1-Phosphatidyl-1D-myo-inositol 5-phosphate  (cytosol)

310. indolepyruvate ferredoxin oxidoreductase (hydroxyphenylpyvurate)
   CoA + p-hydroxyphenylpyruvate + 2 ferredoxin (oxidized) 2[4Fe-4S] <-> CO2 + H+ + 4-Hydroxyphenylacetyl-CoA + 2 ferredoxin (reduced) 2[4Fe-4S]  (cytosol)

311. Ech Hydrogenase
   ferredoxin (reduced) 2[4Fe-4S] <-> ferredoxin (oxidized) 2[4Fe-4S]  (cytosol)